MapMan bin: Cell cycle organisation > DNA replication > initiation > GINS DNA replication fork maintenance complex > component PSF1
Species: Quercus lobata
Database: MapMan bin assignment (PLAZA 5.0)
Identifier: 13.2.2.5.1
Parent bin: Cell cycle organisation > DNA replication > initiation > GINS DNA replication fork maintenance complex

Genes assigned to this bin (1):
- LOC115988407 (DNA replication complex GINS protein PSF1-like)
